Glycerol degradation via glycerol kinase pathway in Endocarpon pusillum Z07020

Class: Polyol metabolism. Proteins placed by automatic annotation (unreviewed entries).

Other members. Genes: EPUS_02645 (U1GWR1)
